Organism: Parasulfuritortus cantonensis. Proteins placed by automatic annotation (unreviewed entries).

Other members. Genes: EZJ19_13980 (A0A4R1B193)

Pathway: lacto-N-neotetraose biosynthesis (glycan metabolism) in Parasulfuritortus cantonensis.
